methylglyoxal degradation III

Organism: Helianthus annuus
Source: SunflowerCyc enzyme list, placed on PMN pathways by enzyme name (computationally predicted pathway/genome database)

Identifier: PWY-5453
Pathway class: Methylglyoxal Detoxification
Linked pathways: methylglyoxal -> L-threonine degradation III (to methylglyoxal)
Evidence in the reference record: experimental

Summary (from the reference record of this pathway):
General Background

Methylglyoxal is produced in small amounts during glycolysis (via glycerone phosphate), fatty acid metabolism (via acetone), and protein metabolism (via aminoacetone). Methylglyoxal is highly toxic, most likely as a result of its interaction with protein side chains (see [PMID 10597025] for a review). There are several pathways for the detoxification of methylglyoxal, based on different enzymes that are able to convert methylglyoxal to less toxic compounds. These enzymes include glyoxalase enzymes, methylglyoxal reductases, aldose reductases, aldehyde reductases and methylglyoxal dehydrogenases.

About This Pathway

There are several pathways for the removal of methylglyoxal. In this pathway, methylglyoxal is reduced to acetol by the action of various enymes possessing L-glyceraldehyde 3-phosphate reductase activity. Most of the enzymes that have been characterized with this activity belong to the family of NADPH-dependent aldo-keto reductases (AKRs). For example, the human aldose reductase (EC 1.1.1.21) and aldehyde reductase (EC 1.1.1.2) are both capable of reducing methylglyoxal to acetol [PMID 1537826]. Other mammalian AKRs that were shown to catalyze this reaction include AKR1, AKR1A, AKR1B1, AKR7, AKR7A2 and AKR7A5 [PMID 16919, 10510318, 12123834, 12604212].

Several Escherichia coli K-12 enzymes homologous to the mammalian AKRs have also been shown to catalyze the same reaction [PMID 9095467]. Overexpression of the aldo-keto reductase AKR14A1, encoded by the yghZ gene, leads to increased resistance to methylglyoxal [PMID 12583903]. In addition, three other genes ( yeaE, dkgA, and dkgB) were shown to encode proteins with similar activities [PMID 16077126]. All four proteins were purified, and shown to catalyze the reaction in vitro, in the presence of NADPH. A similar enzyme has been identified in cyanobacteria [PMID 16804176].

A variation has been found in the Saccharomycete fungus Cyberlindnera mrakii, in which an NADH-dependent methylglyoxal reductase has been documented [Inoue92].

Prolonged incubations of Escherichia coli cell-free extracts with methylglyoxal resulted in conversion of acetol to (S)-propane-1,2-diol [PMID 16077126]. The enzyme proposed to catalyze this reaction is L-1,2-propanediol dehydrogenase / glycerol dehydrogenase [PMID 6183251, 3920199]. A similar conversion has been observed in other microorganisms, such as Thermoanaerobacterium thermosaccharolyticum [Cameron86]. In bacteria (S)-propane-1,2-diol is a dead-end metabolite and exits the cell rapidly [PMID 2644239].

The same reaction has also been observed in mammalian systems, where it is catalyzed by aldose reductase [PMID 1537826]. In mammals (S)-propane-1,2-diol is metabolized in the liver to L-lactate [PMID 1537826].

Steps:
1. H+ + methylglyoxal + NADPH => hydroxyacetone + NADP+ (EC 1.1.1.21; RXN0-4281)
   enzyme: methylglyoxal reductase, encoded by HanXRQChr16g0526761, HanXRQChr04g0110291, HanXRQChr04g0125411, HanXRQChr09g0243001, HanXRQChr13g0398061, HanXRQChr13g0406501, HanXRQChr12g0359591, HanXRQChr12g0359661, HanXRQChr12g0359511, HanXRQChr12g0359671, HanXRQChr14g0432141, HanXRQChr17g0539601, HanXRQChr17g0565531, HanXRQChr02g0054121, HanXRQChr02g0054131, HanXRQChr11g0339801
2. hydroxyacetone + NADH + H+ <=> (S)-propane-1,2-diol + NAD+ (RXN-8632)
   no enzyme is linked to this step in the database

Genes (16): HanXRQChr16g0526761, HanXRQChr04g0110291, HanXRQChr04g0125411, HanXRQChr09g0243001, HanXRQChr13g0398061, HanXRQChr13g0406501, HanXRQChr12g0359591, HanXRQChr12g0359661, HanXRQChr12g0359511, HanXRQChr12g0359671, HanXRQChr14g0432141, HanXRQChr17g0539601, HanXRQChr17g0565531, HanXRQChr02g0054121, HanXRQChr02g0054131, HanXRQChr11g0339801
